Cellular respiration > tricarboxylic acid cycle > succinate dehydrogenase complex > components > component SDH6
Setaria viridis, MapMan bin assignment (PLAZA 5.0)

Identifier: 2.3.6.1.6
Parent bin: Cellular respiration > tricarboxylic acid cycle > succinate dehydrogenase complex > components

Genes assigned to this bin (1):
- LOC117861059 (succinate dehydrogenase subunit 6, mitochondrial)
